EMBL GEMs Mycobacterium rhodesiae NBB3: Cofactor and Prosthetic Group Biosynthesis
Organism: Mycobacterium rhodesiae NBB3
121 reactions and 117 genes.
The model file names no subsystems; reactions are grouped by the subsystem or pathway that their identifiers have in BiGG, VMH, KEGG or MetaCyc, so a group may be only a fragment of its pathway.

1. 4-amino-4-deoxychorismate synthase (ADCS), EC 2.6.1.85
   Chorismate + L-Glutamine → 4-amino-4-deoxychorismate + L-Glutamate  (cytosol)
   Genes: WP_014210259.1 and WP_014211669.1

2. 4-aminobenzoate synthase (ADCL), EC 4.1.3.38
   4-amino-4-deoxychorismate → 4-Aminobenzoate + H+ + Pyruvate  (cytosol)
   Genes: WP_041303368.1

3. Dihydropteroate synthase (DHPS2), EC 2.5.1.15
   4-Aminobenzoate + 6-hydroxymethyl-dihydropterin pyrophosphate → Dihydropteroate + Diphosphate  (cytosol)
   Genes: WP_014210597.1 or WP_014211951.1

4. Dihydrofolate synthase (DHFS), EC 6.3.2.17
   ATP + Dihydropteroate + L-Glutamate → ADP + 7,8-Dihydrofolate + H+ + Phosphate  (cytosol)
   Genes: WP_014212461.1

5. Dihydrofolate reductase (DHFR), EC 1.5.1.3
   7,8-Dihydrofolate + H+ + NADPH ⇌ NADP+ + 5,6,7,8-Tetrahydrofolate  (cytosol)
   Genes: WP_014209937.1 or WP_014213844.1

6. 1-deoxy-D-xylulose 5-phosphate synthase (DXPS), EC 2.2.1.7
   Glyceraldehyde 3-phosphate + H+ + Pyruvate → CO2 + 1-deoxy-D-xylulose 5-phosphate  (cytosol)
   Genes: WP_014213753.1

7. 1-deoxy-D-xylulose reductoisomerase (DXPRIi), EC 1.1.1.267
   1-deoxy-D-xylulose 5-phosphate + H+ + NADPH → 2-C-methyl-D-erythritol 4-phosphate + NADP+  (cytosol)
   Genes: WP_041302630.1

8. 2-C-methyl-D-erythritol 4-phosphate cytidylyltransferase (MEPCT), EC 2.7.7.60
   2-C-methyl-D-erythritol 4-phosphate + CTP + H+ → 4-(cytidine 5'-diphospho)-2-C-methyl-D-erythritol + Diphosphate  (cytosol)
   Genes: WP_014212317.1 or WP_014212318.1

9. 4-(cytidine 5'-diphospho)-2-C-methyl-D-erythritol kinase (CDPMEK), EC 2.7.1.148
   4-(cytidine 5'-diphospho)-2-C-methyl-D-erythritol + ATP → 2-phospho-4-(cytidine 5'-diphospho)-2-C-methyl-D-erythritol + ADP + H+  (cytosol)
   Genes: WP_014211679.1

10. 2-C-methyl-D-erythritol 2,4-cyclodiphosphate synthase (MECDPS), EC 4.6.1.12
   2-phospho-4-(cytidine 5'-diphospho)-2-C-methyl-D-erythritol → 2-C-methyl-D-erythritol 2,4-cyclodiphosphate + CMP  (cytosol)
   Genes: WP_014210626.1

11. 2C-methyl-D-erythritol 2,4 cyclodiphosphate dehydratase (MECDPDH2)
   2-C-methyl-D-erythritol 2,4-cyclodiphosphate + NADH → 1-hydroxy-2-methyl-2-(E)-butenyl 4-diphosphate + H2O + NAD+  (cytosol)
   Genes: WP_014213922.1

12. 1-hydroxy-2-methyl-2-(E)-butenyl 4-diphosphate reductase (dmpp) (DMPPS), EC 1.17.1.2
   H+ + 1-hydroxy-2-methyl-2-(E)-butenyl 4-diphosphate + NADH → Dimethylallyl diphosphate + H2O + NAD+  (cytosol)
   Genes: WP_014212843.1 or WP_041302249.1

13. Dimethylallyltranstransferase (DMATT), EC 2.5.1.1
   Dimethylallyl diphosphate + Isopentenyl diphosphate → Geranyl diphosphate + Diphosphate  (cytosol)
   Genes: WP_014211928.1

14. Geranyltranstransferase (GRTT), EC 2.5.1.10
   Geranyl diphosphate + Isopentenyl diphosphate → Farnesyl diphosphate + Diphosphate  (cytosol)
   Genes: WP_014211928.1 or WP_014211930.1 or WP_041302243.1

15. Heme O synthase (HEMEOS), EC 2.5.1.-
   Farnesyl diphosphate + H2O + Protoheme → Heme O + Diphosphate  (cytosol)

16. Octaprenyl pyrophosphate synthase (OCTDPS), EC 2.5.1.90
   Farnesyl diphosphate + 5 Isopentenyl diphosphate → All-trans-Octaprenyl diphosphate + 5 Diphosphate  (cytosol)

17. 1,4-dihydroxy-2-naphthoate octaprenyltransferase (DHNAOT)
   1,4-Dihydroxy-2-naphthoate + All-trans-Octaprenyl diphosphate → 2-Demethylmenaquinone 8 + CO2 + H+ + Diphosphate  (cytosol)
   Genes: WP_014209513.1

18. S-adenosylmethione:2-demethylmenaquinone methyltransferase (AMMQT8_2)
   2-Demethylmenaquinone 8 + S-Adenosyl-L-methionine → S-Adenosyl-L-homocysteine + H+ + Menaquinone 8  (cytosol)
   Genes: WP_014210025.1 or WP_014210318.1

19. Isopentenyl-diphosphate D-isomerase (IPDDI), EC 5.3.3.2
   Isopentenyl diphosphate ⇌ Dimethylallyl diphosphate  (cytosol)
   Genes: WP_014214065.1 or WP_041302300.1

20. 1-hydroxy-2-methyl-2-(E)-butenyl 4-diphosphate reductase (ipdp) (IPDPS), EC 1.17.1.2
   H+ + 1-hydroxy-2-methyl-2-(E)-butenyl 4-diphosphate + NADH → H2O + Isopentenyl diphosphate + NAD+  (cytosol)
   Genes: WP_014212843.1 or WP_041302249.1

21. Pyridoxine 5'-phosphate synthase (PDX5PS)
   1-deoxy-D-xylulose 5-phosphate + NAD+ + O-Phospho-4-hydroxy-L-threonine → CO2 + H+ + 2 H2O + NADH + Pyridoxine 5'-phosphate + Phosphate  (cytosol)

22. Pyridoxine 5'-phosphate oxidase (PDX5POi), EC 1.4.3.5
   O2 + Pyridoxine 5'-phosphate → Hydrogen peroxide + Pyridoxal 5'-phosphate  (cytosol)
   Genes: WP_014211046.1

23. D-alanine transaminase (ALATA_D2)
   D-Alanine + Pyridoxal 5'-phosphate → Pyridoxamine 5'-phosphate + Pyruvate  (cytosol)
   Genes: WP_014211808.1

24. Hypothetical enyme (HYPOE), EC 3.1.3.74
   H2O + Pyridoxamine 5'-phosphate → Phosphate + Pyridoxamine  (cytosol)
   Genes: WP_041302985.1

25. Pyridoxamine 5'-phosphate oxidase (PYAM5PO), EC 1.4.3.5
   H2O + O2 + Pyridoxamine 5'-phosphate → Hydrogen peroxide + Ammonium + Pyridoxal 5'-phosphate  (cytosol)
   Genes: WP_014211046.1

26. Alanine transaminase (ALATA_L2)
   L-Alanine + Pyridoxal 5'-phosphate → Pyridoxamine 5'-phosphate + Pyruvate  (cytosol)
   Genes: WP_014211808.1

27. Pyridoxal 5-phosphate phosphatase (PYDXPP), EC 3.1.3.74
   H2O + Pyridoxal 5'-phosphate → Phosphate + Pyridoxal  (cytosol)
   Genes: WP_014210352.1 or WP_041302985.1

28. Pyridoxal kinase (PYDXK), EC 2.7.1.35
   ATP + Pyridoxal → ADP + H+ + Pyridoxal 5'-phosphate  (cytosol)

29. Pyridoxine 5-phosphate phosphatase (PDXPP), EC 3.1.3.74
   H2O + Pyridoxine 5'-phosphate → Phosphate + Pyridoxine  (cytosol)
   Genes: WP_041302985.1

30. Thiazole phosphate synthesis (THZPSN)
   ATP + L-Cysteine + 1-deoxy-D-xylulose 5-phosphate + L-Tyrosine → 4-Methyl-5-(2-phosphoethyl)-thiazole + L-Alanine + AMP + CO2 + H+ + H2O + Diphosphate + 4-Hydroxy-benzyl alcohol  (cytosol)
   Genes: WP_014209697.1 or WP_014209699.1

31. Thiamine-phosphate diphosphorylase (TMPPP), EC 2.5.1.3
   2-Methyl-4-amino-5-hydroxymethylpyrimidine diphosphate + 4-Methyl-5-(2-phosphoethyl)-thiazole + H+ → Diphosphate + Thiamin monophosphate  (cytosol)
   Genes: WP_081476356.1

32. Thiamine-phosphate kinase (TMPK), EC 2.7.4.16
   ATP + Thiamin monophosphate → ADP + Thiamine diphosphate  (cytosol)
   Genes: WP_014214087.1

33. 2-oxoglutarate decarboxylase (OXGDC2), EC 4.1.1.71
   2-Oxoglutarate + H+ + Thiamine diphosphate → CO2 + Succinate semialdehyde-thiamin diphosphate anion  (cytosol)
   Genes: WP_014209460.1

34. 2-succinyl-6-hydroxy-2,4-cyclohexadiene 1-carboxylate synthase (SHCHCS2)
   Isochorismate + Succinate semialdehyde-thiamin diphosphate anion → 2-Succinyl-6-hydroxy-2,4-cyclohexadiene-1-carboxylate + Pyruvate + Thiamine diphosphate  (cytosol)
   Genes: WP_014209460.1

35. O-succinylbenzoate-CoA synthase (SUCBZS), EC 4.2.1.113
   2-Succinyl-6-hydroxy-2,4-cyclohexadiene-1-carboxylate → H2O + O-Succinylbenzoate  (cytosol)
   Genes: WP_014209466.1

36. O-succinylbenzoate-CoA ligase (SUCBZL), EC 6.2.1.26
   ATP + CoA + O-Succinylbenzoate → AMP + Diphosphate + O-Succinylbenzoyl-CoA  (cytosol)
   Genes: WP_014213386.1 or WP_081476353.1

37. Naphthoate synthase (NPHS), EC 4.1.3.36
   O-Succinylbenzoyl-CoA → CoA + 1,4-Dihydroxy-2-naphthoate  (cytosol)
   Genes: WP_014209485.1 or WP_014212211.1

38. Gamma-glutamylcysteine synthetase (GLUCYS), EC 6.3.2.2
   ATP + L-Cysteine + L-Glutamate → ADP + Gamma-L-Glutamyl-L-cysteine + H+ + Phosphate  (cytosol)
   Genes: WP_050899842.1

39. Glutathione synthetase (GTHS), EC 6.3.2.3
   ATP + Gamma-L-Glutamyl-L-cysteine + Glycine → ADP + Reduced glutathione + H+ + Phosphate  (cytosol)

40. Glutathione oxidoreductase (GTHOr), EC 1.8.1.7
   Oxidized glutathione + H+ + NADPH ⇌ 2 Reduced glutathione + NADP+  (cytosol)
   Genes: WP_014213895.1

41. Glutamyl-tRNA synthetase (GLUTRS), EC 6.1.1.24
   ATP + L-Glutamate + TRNA (Glu) → AMP + L-Glutamyl-tRNA(Glu) + Diphosphate  (cytosol)
   Genes: WP_014210443.1

42. Glutamyl-tRNA reductase (GLUTRR), EC 1.2.1.70
   L-Glutamyl-tRNA(Glu) + H+ + NADPH → L-Glutamate 1-semialdehyde + NADP+ + TRNA (Glu)  (cytosol)
   Genes: WP_014209544.1

43. Glutamate-1-semialdehyde aminotransferase (G1SAT), EC 5.4.3.8
   L-Glutamate 1-semialdehyde ⇌ 5-Amino-4-oxopentanoate  (cytosol)
   Genes: WP_014209527.1

44. Porphobilinogen synthase (PPBNGS), EC 4.2.1.24
   2 5-Amino-4-oxopentanoate → H+ + 2 H2O + Porphobilinogen  (cytosol)
   Genes: WP_014209541.1

45. Hydroxymethylbilane synthase (HMBS), EC 4.3.1.8
   H2O + 4 Porphobilinogen → Hydroxymethylbilane + 4 Ammonium  (cytosol)
   Genes: WP_014209543.1

46. Uroporphyrinogen-III synthase (UPP3S), EC 4.2.1.75
   Hydroxymethylbilane → H2O + Uroporphyrinogen III  (cytosol)
   Genes: WP_014209542.1

47. Uroporphyrinogen methyltransferase (UPP3MT), EC 2.1.1.107
   2 S-Adenosyl-L-methionine + Uroporphyrinogen III → 2 S-Adenosyl-L-homocysteine + Dihydrosirohydrochlorin + H+  (cytosol)
   Genes: WP_014213889.1

48. Sirohydrochlorin dehydrogenase (NAD) (SHCHD2), EC 1.3.1.76
   Dihydrosirohydrochlorin + NAD+ → H+ + NADH + Sirohydrochlorin  (cytosol)
   Genes: WP_014213889.1

49. Sirohydrochlorin ferrochelatase (SHCHF), EC 4.99.1.4
   Fe2+ + Sirohydrochlorin → 3 H+ + Siroheme  (cytosol)
   Genes: WP_014213889.1

50. SHCHD3
   Dihydrosirohydrochlorin + NAD+ → H+ + NADH + Sirohydrochlorin 2  (cytosol)
   Genes: WP_014213889.1

51. Uroporphyrinogen decarboxylase (uroporphyrinogen III) (UPPDC1), EC 4.1.1.37
   4 H+ + Uroporphyrinogen III → 4 CO2 + Coproporphyrinogen III  (cytosol)
   Genes: WP_041304091.1

52. Coproporphyrinogen oxidase (O2 required) (CPPPGO), EC 1.3.3.3
   Coproporphyrinogen III + 2 H+ + O2 → 2 CO2 + 2 H2O + Protoporphyrinogen IX  (cytosol)
   Genes: WP_041302421.1

53. Protoporphyrinogen oxidase (aerobic) (PPPGO), EC 1.3.3.4
   1.5 O2 + Protoporphyrinogen IX → 3 H2O + Protoporphyrin  (cytosol)
   Genes: WP_014212092.1 or WP_014213747.1

54. Ferrochelatase (FCLT), EC 4.99.1.1
   Fe2+ + Protoporphyrin → 2 H+ + Protoheme  (cytosol)
   Genes: WP_014213495.1

55. O-Phospho-4-hydroxy-L-threonine:2-oxoglutarate aminotransferase (OHPBAT), EC 2.6.1.52
   L-Glutamate + 2-Oxo-3-hydroxy-4-phosphobutanoate ⇌ 2-Oxoglutarate + O-Phospho-4-hydroxy-L-threonine  (cytosol)
   Genes: WP_014211036.1

56. 4-Hydroxy-L-threonine synthase (4HTHRS), EC 4.2.3.1
   H2O + O-Phospho-4-hydroxy-L-threonine → 4-Hydroxy-L-threonine + Phosphate  (cytosol)
   Genes: WP_014212086.1

57. 4-Hydroxy-L-threonine kinase (4HTHRK), EC 2.7.1
   4-Hydroxy-L-threonine + ATP → ADP + H+ + O-Phospho-4-hydroxy-L-threonine  (cytosol)

58. S-adenosylmethione:2-demthylmenaquinole methyltransferase (menaquinone 8) (AMMQLT8), EC 2.1.1.163
   2-Demethylmenaquinol 8 + S-Adenosyl-L-methionine → S-Adenosyl-L-homocysteine + H+ + Menaquinol 8  (cytosol)
   Genes: WP_014210025.1 or WP_014213897.1 or WP_014214157.1

59. Aspartate 1-decarboxylase (ASP1DC), EC 4.1.1.15
   L-Aspartate + H+ → Beta-Alanine + CO2  (cytosol)
   Genes: WP_014210604.1

60. Pantothenate synthase (PANTS), EC 6.3.2.1
   Beta-Alanine + ATP + (R)-Pantoate → AMP + H+ + (R)-Pantothenate + Diphosphate  (cytosol)
   Genes: WP_014210603.1

61. Pantothenate kinase (PNTK), EC 2.7.1.33
   ATP + (R)-Pantothenate → D-4'-Phosphopantothenate + ADP + H+  (cytosol)
   Genes: WP_014210605.1 or WP_014211806.1

62. Phosphopantothenate-cysteine ligase (PPNCL2), EC 6.3.2.5
   D-4'-Phosphopantothenate + CTP + L-Cysteine → N-((R)-4-Phosphopantothenoyl)-L-cysteine + CMP + H+ + Diphosphate  (cytosol)
   Genes: WP_014213583.1

63. Phosphopantothenoylcysteine decarboxylase (PPCDC), EC 4.1.1.36
   N-((R)-4-Phosphopantothenoyl)-L-cysteine + H+ → CO2 + Pantetheine 4'-phosphate  (cytosol)
   Genes: WP_014213583.1

64. Pantetheine-phosphate adenylyltransferase (PTPATi), EC 2.7.7.3
   ATP + H+ + Pantetheine 4'-phosphate → Dephospho-CoA + Diphosphate  (cytosol)
   Genes: WP_014214074.1

65. Dephospho-CoA kinase (DPCOAK), EC 2.7.1.24
   ATP + Dephospho-CoA → ADP + CoA + H+  (cytosol)
   Genes: WP_014212844.1

66. L-aspartate oxidase (ASPO5), EC 1.5.99
   L-Aspartate + Fumarate → H+ + Iminoaspartate + Succinate  (cytosol)
   Genes: WP_014213445.1

67. Quinolinate synthase (QULNS), EC 2.5.1.72
   Dihydroxyacetone phosphate + Iminoaspartate → 2 H2O + Phosphate + Quinolinate  (cytosol)
   Genes: WP_014213446.1

68. Nicotinate-nucleotide diphosphorylase (carboxylating) (NNDPR), EC 2.4.2.19
   2 H+ + 5-Phospho-alpha-D-ribose 1-diphosphate + Quinolinate → CO2 + Nicotinate D-ribonucleotide + Diphosphate  (cytosol)
   Genes: WP_014213444.1

69. Biotin synthase (ala-L producing) (BTS2)
   L-Cysteine + Dethiobiotin → L-Alanine + Biotin + 2 H+  (cytosol)
   Genes: WP_014213451.1

70. Biotin synthase (BTS3r), EC 2.8.1.6
   Dethiobiotin + 2 Sulfur ⇌ Biotin + Hydrogen sulfide  (cytosol)
   Genes: WP_014213451.1

71. Cobinamide adenyltransferase (CBIAT), EC 2.5.1.17
   ATP + Cobinamide + H+ ⇌ Adenosyl cobinamide + Inorganic triphosphate  (cytosol)
   Genes: WP_014213891.1

72. Cob(I)alamin adenosyltransferase (CBLAT), EC 2.5.1.17
   ATP + Cob(I)alamin + H+ ⇌ Adenosylcobalamin + Inorganic triphosphate  (cytosol)
   Genes: WP_014213891.1

73. Cobinamide adenyltransferase (CBIAT_DELETE)
   ATP + Cobinamide + H2O → Adenosyl cobinamide + Phosphate + Diphosphate  (cytosol)

74. Cob(I)alamin adenosyltransferase (CBLAT_DELETE), EC 2.5.1.17
   ATP + Cob(I)alamin + H2O → Adenosylcobalamin + Phosphate + Diphosphate  (cytosol)

75. Cyclic pyranopterin monophosphate synthase (CPMPS), EC 4.1.99.18
   GTP + H2O → Cyclic pyranopterin monophosphate + Diphosphate  (cytosol)
   Genes: (WP_014209159.1 and WP_014211019.1) or (WP_014211019.1 and WP_014211024.1) or (WP_014211019.1 and WP_041302107.1)

76. Molybdopterin synthase (MPTS)
   Cyclic pyranopterin monophosphate + Cu2+ + 2 MoaD Protein with thiocarboxylate → 5 H+ + 2 MoaD Protein with carboxylate + Molybdopterin  (cytosol)

77. Molybdopterin synthase sulfurylase (MPTSS)
   ATP + H+ + MoaD Protein with carboxylate → MoaD Protein with bound AMP + Diphosphate  (cytosol)

78. MoaD sulfuration (nadh, assumed) (MOADSUx)
   IscS with bound sulfur + MoaD Protein with bound AMP + NADH → AMP + IscS sulfur acceptor protein + MoaD Protein with thiocarboxylate + NAD+  (cytosol)

79. ISC Cysteine desulfuration (ICYSDS)
   L-Cysteine + IscS sulfur acceptor protein → L-Alanine + IscS with bound sulfur  (cytosol)
   Genes: WP_041302653.1

80. Molybdopterin adenylyltransferase (MPTAT), EC 2.7.7.75
   ATP + H+ + Molybdopterin → Adenylated molybdopterin + Diphosphate  (cytosol)
   Genes: WP_014211020.1

81. Bis-molybdenum cofactor synthase (BMOCOS)
   Molybdenum cofactor + Adenylated molybdopterin → AMP + Bis-molybdenum cofactor + Cu2+  (cytosol)
   Genes: WP_014209655.1 or WP_041302202.1

82. Bis-molybdopterin guanine dinucleotide synthase (single GDP) (BMOGDS1)
   Bis-molybdenum cofactor + GTP + H+ → Bis-molybdopterin mono-guanine dinucleotide + Diphosphate  (cytosol)
   Genes: WP_014212451.1

83. Bis-molybdopterin guanine dinucleotide synthase (BMOGDS2)
   Bis-molybdopterin mono-guanine dinucleotide + GTP + H+ → Bis-molybdopterin guanine dinucleotide + Diphosphate  (cytosol)
   Genes: WP_014212451.1

84. Molybdenum cofactor synthase (MOCOS)
   2 H+ + Molybdate + Adenylated molybdopterin → AMP + Cu2+ + H2O + Molybdenum cofactor  (cytosol)
   Genes: WP_014209655.1 or WP_041302202.1

85. 3,4-Dihydroxy-2-butanone-4-phosphate synthase (DB4PS), EC 4.1.99.12
   D-Ribulose 5-phosphate → 3,4-dihydroxy-2-butanone 4-phosphate + Formate + H+  (cytosol)

86. Riboflavin synthase (RBFSa), EC 2.5.1.78
   4-(1-D-Ribitylamino)-5-aminouracil + 3,4-dihydroxy-2-butanone 4-phosphate → 6,7-Dimethyl-8-(1-D-ribityl)lumazine + 2 H2O + Phosphate  (cytosol)
   Genes: WP_014213561.1 and WP_014213565.1

87. Riboflavin synthase (RBFSb), EC 2.5.1.9
   2 6,7-Dimethyl-8-(1-D-ribityl)lumazine → 4-(1-D-Ribitylamino)-5-aminouracil + Riboflavin  (cytosol)
   Genes: WP_014213561.1 and WP_014213565.1

88. Riboflavin kinase (RBFK), EC 2.7.1.26
   ATP + Riboflavin → ADP + FMN + H+  (cytosol)
   Genes: WP_014213344.1 or WP_014213862.1

89. FMN adenylyltransferase (FMNAT), EC 2.7.7.2
   ATP + FMN + H+ → FAD + Diphosphate  (cytosol)
   Genes: WP_014213862.1

90. FMN reductase (FMNRx), EC 1.5.1.42
   FMN + H+ + NADH → Reduced FMN + NAD+  (cytosol)
   Genes: WP_014211006.1

91. Erythrose 4-phosphate dehydrogenase (E4PD), EC 1.2.1.72
   D-Erythrose 4-phosphate + H2O + NAD+ ⇌ 4-Phospho-D-erythronate + 2 H+ + NADH  (cytosol)

92. Erythronate 4-phosphate (4per) dehydrogenase (PERD), EC 1.1.1.290
   4-Phospho-D-erythronate + NAD+ ⇌ H+ + NADH + 2-Oxo-3-hydroxy-4-phosphobutanoate  (cytosol)

93. GDP diphosphokinase (GDPDPK), EC 2.7.6.5
   ATP + GDP → AMP + H+ + Guanosine 3',5'-bis(diphosphate)  (cytosol)

94. Guanosine-3',5'-bis(diphosphate) 3'-diphosphatase (PPGPPDP), EC 3.1.7.2
   H2O + Guanosine 3',5'-bis(diphosphate) → GDP + Diphosphate  (cytosol)
   Genes: WP_014211699.1

95. GTP cyclohydrolase I (GTPCI), EC 3.5.4.16
   GTP + H2O → 2-Amino-4-hydroxy-6-(erythro-1,2,3-trihydroxypropyl)dihydropteridine triphosphate + Formate + H+  (cytosol)
   Genes: WP_014210596.1

96. Dihydroneopterin triphosphate pyrophosphatase (DNTPPA), EC 3.6.1.67
   2-Amino-4-hydroxy-6-(erythro-1,2,3-trihydroxypropyl)dihydropteridine triphosphate + H2O → Dihydroneopterin monophosphate + H+ + Diphosphate  (cytosol)
   Genes: WP_014210227.1 or WP_014210458.1 or WP_014210699.1 or WP_014211907.1 or WP_014212016.1

97. Dihydroneopterin monophosphate dephosphorylase (DNMPPA), EC 3.6.1.-
   Dihydroneopterin monophosphate + H2O → Dihydroneopterin + Phosphate  (cytosol)
   Genes: WP_014210227.1 or WP_014210458.1 or WP_014210699.1 or WP_014212016.1 or WP_014212764.1

98. Dihydroneopterin aldolase reversible (DHNPA2r), EC 4.1.2.25
   Dihydroneopterin ⇌ 6-hydroxymethyl dihydropterin + Glycolaldehyde  (cytosol)
   Genes: WP_014210598.1

99. 6-hydroxymethyl-dihydropterin pyrophosphokinase (HPPK2), EC 2.7.6.3
   6-hydroxymethyl dihydropterin + ATP → 6-hydroxymethyl-dihydropterin pyrophosphate + AMP + H+  (cytosol)

100. GTP cyclohydrolase II (25drapp) (GTPCII2), EC 3.5.4.25
   GTP + 3 H2O → 2,5-Diamino-6-(ribosylamino)-4-(3H)-pyrimidinone 5'-phosphate + Formate + 2 H+ + Diphosphate  (cytosol)

101. Diaminohydroxyphosphoribosylaminopryrimidine deaminase (25drapp) (DHPPDA2), EC 3.5.4.26
   2,5-Diamino-6-(ribosylamino)-4-(3H)-pyrimidinone 5'-phosphate + H+ + H2O → 5-Amino-6-(5'-phosphoribosylamino)uracil + Ammonium  (cytosol)
   Genes: WP_014213572.1

102. 5-amino-6-(5-phosphoribosylamino)uracil reductase (APRAUR), EC 1.1.1.193
   5-Amino-6-(5'-phosphoribosylamino)uracil + H+ + NADPH → 5-Amino-6-(5'-phosphoribitylamino)uracil + NADP+  (cytosol)
   Genes: WP_014213738.1

103. Pyrimidine phosphatase (PMDPHT), EC 3.1.3.-
   5-Amino-6-(5'-phosphoribitylamino)uracil + H2O → 4-(1-D-Ribitylamino)-5-aminouracil + Phosphate  (cytosol)

104. GTP diphosphokinase (GTPDPK), EC 2.7.6.5
   ATP + GTP → AMP + Guanosine 3'-diphosphate 5'-triphosphate + H+  (cytosol)
   Genes: WP_014208632.1 or WP_014213674.1

105. Guanosine 3'-diphosphate 5'-triphosphate 3'-diphosphatase (GDPTPDP), EC 3.1.7.2
   Guanosine 3'-diphosphate 5'-triphosphate + H2O → GTP + Diphosphate  (cytosol)
   Genes: WP_014211699.1

106. Hydroxymethylpyrimidine kinase (ATP) (HMPK1), EC 2.7.1.49
   4-Amino-5-hydroxymethyl-2-methylpyrimidine + ATP → 4-Amino-2-methyl-5-phosphomethylpyrimidine + ADP + H+  (cytosol)
   Genes: WP_014209684.1

107. Phosphomethylpyrimidine kinase (PMPK), EC 2.7.4.7
   4-Amino-2-methyl-5-phosphomethylpyrimidine + ATP → 2-Methyl-4-amino-5-hydroxymethylpyrimidine diphosphate + ADP  (cytosol)
   Genes: WP_014209684.1

108. Isochorismate synthase (ICHORS), EC 5.4.4.2
   Chorismate ⇌ Isochorismate  (cytosol)
   Genes: WP_014208818.1

109. Isochorismatase (ICHORT), EC 3.3.2.1
   H2O + Isochorismate → 2,3-Dihydro-2,3-dihydroxybenzoate + Pyruvate  (cytosol)
   Genes: WP_041302404.1

110. 2,3-dihydro-2,3-dihydroxybenzoate dehydrogenase (DHBD), EC 1.3.1.28
   2,3-Dihydro-2,3-dihydroxybenzoate + NAD+ ⇌ 2,3-Dihydroxybenzoate + H+ + NADH  (cytosol)
   Genes: WP_014208597.1 or WP_014210178.1 or WP_014210811.1

111. 2,3-dihydroxybenzoate adenylate synthase (DHBS), EC 2.7.7.58
   2,3-Dihydroxybenzoate + ATP + H+ → (2,3-Dihydroxybenzoyl)adenylate + Diphosphate  (cytosol)
   Genes: WP_041301468.1

112. Enterochelin synthase (ENTCS)
   3 (2,3-Dihydroxybenzoyl)adenylate + 3 L-seryl-AMP → 6 AMP + Enterochelin + 9 H+  (cytosol)
   Genes: WP_014208817.1 or WP_014213866.1

113. 2,3-dihydroxybenzoate adenylate synthase (DHBSr), EC 2.7.7.58
   2,3-Dihydroxybenzoate + ATP → (2,3-Dihydroxybenzoyl)adenylate + Diphosphate  (cytosol)
   Genes: WP_041301468.1

114. 3-methyl-2-oxobutanoate hydroxymethyltransferase (MOHMT), EC 2.1.2.11
   3-Methyl-2-oxobutanoate + H2O + 5,10-Methylenetetrahydrofolate → 2-Dehydropantoate + 5,6,7,8-Tetrahydrofolate  (cytosol)
   Genes: WP_014211421.1 or WP_014212714.1

115. 2-dehydropantoate 2-reductase (DPR), EC 1.1.1.169
   2-Dehydropantoate + H+ + NADPH → NADP+ + (R)-Pantoate  (cytosol)
   Genes: WP_014211501.1 or WP_014213640.1

116. NAD diphosphatase (NADDP), EC 3.6.1.9
   H2O + NAD+ → AMP + 2 H+ + NMN  (cytosol)
   Genes: WP_014208800.1 or WP_014214139.1

117. NMN nucleosidase (NMNN), EC 3.2.2.14
   H2O + NMN → H+ + Nicotinamide + Alpha-D-Ribose 5-phosphate  (cytosol)

118. Nicotinamidase (NNAM), EC 3.5.1.19
   H2O + Nicotinamide → Nicotinate + Ammonium  (cytosol)
   Genes: WP_014210177.1 or WP_014210845.1 or WP_014214243.1

119. NAD kinase (NADK), EC 2.7.1.23
   ATP + NAD+ → ADP + H+ + NADP+  (cytosol)
   Genes: WP_014212912.1

120. Ribosylnicotinamide kinase (RNMK), EC 2.7.1.22
   ATP + N Ribosylnicotinamide C11H15N2O5 → ADP + H+ + NMN  (cytosol)
   Genes: WP_014212505.1

121. (L-seryl)adenylate synthase (SERASr)
   ATP + H+ + L-Serine ⇌ Diphosphate + L-seryl-AMP  (cytosol)
   Genes: WP_014213226.1

Genes: WP_014212086.1, WP_041303368.1, WP_014210259.1, WP_014211669.1, WP_014211808.1, WP_014210025.1, WP_014213897.1, WP_014214157.1, WP_014210318.1, WP_014213738.1, WP_014210604.1, WP_014213445.1, WP_014209655.1, WP_041302202.1, WP_014212451.1, WP_014213451.1, WP_014213891.1, WP_014211679.1, WP_014209159.1, WP_014211019.1, WP_014211024.1, WP_041302107.1, WP_041302421.1, WP_014208597.1, WP_014210178.1, WP_014210811.1, WP_041301468.1, WP_014209937.1, WP_014213844.1, WP_014212461.1, WP_014209513.1, WP_014210598.1, WP_014213572.1, WP_014210597.1, WP_014211951.1, WP_014211928.1, WP_014212843.1, WP_041302249.1, WP_014210227.1, WP_014210458.1, WP_014210699.1, WP_014212016.1, WP_014212764.1, WP_014211907.1, WP_014212844.1, WP_014211501.1, WP_014213640.1, WP_041302630.1, WP_014213753.1, WP_014208817.1, WP_014213866.1, WP_014213495.1, WP_014213862.1, WP_014211006.1, WP_014209527.1, WP_014211699.1, WP_050899842.1, WP_014209544.1, WP_014210443.1, WP_014211930.1, WP_041302243.1, WP_014213895.1, WP_014210596.1, WP_014208632.1, WP_014213674.1, WP_014209543.1, WP_014209684.1, WP_041302985.1, WP_014208818.1, WP_041302404.1, WP_041302653.1, WP_014214065.1, WP_041302300.1, WP_014213922.1, WP_014210626.1, WP_014212317.1, WP_014212318.1, WP_014211421.1, WP_014212714.1, WP_014211020.1, WP_014208800.1, WP_014214139.1, WP_014212912.1, WP_014210177.1, WP_014210845.1, WP_014214243.1, WP_014213444.1, WP_014209485.1, WP_014212211.1, WP_014211036.1, WP_014209460.1, WP_014210603.1, WP_014211046.1, WP_014210605.1, WP_014211806.1, WP_014209541.1, WP_014213583.1, WP_014212092.1, WP_014213747.1, WP_014214074.1, WP_014210352.1, WP_014213446.1, WP_014213344.1, WP_014213561.1, WP_014213565.1, WP_014212505.1, WP_014213226.1, WP_014213889.1, WP_014213386.1, WP_081476353.1, WP_014209466.1, WP_014209697.1, WP_014209699.1, WP_014214087.1, WP_081476356.1, WP_014209542.1, WP_041304091.1